L-methionine biosynthesis via salvage pathway in Microvirga brassicacearum

Class: Amino-acid biosynthesis. Proteins placed by automatic annotation (unreviewed entries).

Sub-pathway: S-methyl-5-thio-alpha-D-ribose 1-phosphate from S-methyl-5'-thioadenosine (phosphorylase route)
Step 1 of 1: S-methyl-5'-thioadenosine phosphorylase (EC 2.4.2.28). Genes: mtnP (FEZ63_24665, A0A5N3P304)
  S-methyl-5'-thioadenosine + phosphate = 5-(methylsulfanyl)-alpha-D-ribose 1-phosphate + adenine [RHEA:11852]
